MapMan bin: Chromatin organisation > DNA methylation > RNA-directed DNA methylation (RdDM) pathway > DNA methylation accessory complex (DDR)
Species: Amborella trichopoda
Database: MapMan bin assignment (PLAZA 5.0)
Identifier: 12.5.1.14
Parent bin: Chromatin organisation > DNA methylation > RNA-directed DNA methylation (RdDM) pathway
Child terms with annotated genes: Chromatin organisation > DNA methylation > RNA-directed DNA methylation (RdDM) pathway > DNA methylation accessory complex (DDR) > component DRD1 (1); Chromatin organisation > DNA methylation > RNA-directed DNA methylation (RdDM) pathway > DNA methylation accessory complex (DDR) > component DMS3 (1); Chromatin organisation > DNA methylation > RNA-directed DNA methylation (RdDM) pathway > DNA methylation accessory complex (DDR) > component RDM1 (1)

Chromatin organisation > DNA methylation > RNA-directed DNA methylation (RdDM) pathway > DNA methylation accessory complex (DDR) > component DRD1 (1):
ATR0665G425

Chromatin organisation > DNA methylation > RNA-directed DNA methylation (RdDM) pathway > DNA methylation accessory complex (DDR) > component DMS3 (1):
- ATR0602G220

Chromatin organisation > DNA methylation > RNA-directed DNA methylation (RdDM) pathway > DNA methylation accessory complex (DDR) > component RDM1 (1):
ATR0665G390
